Protein biosynthesis > ribosome biogenesis > large ribosomal subunit (LSU) > LSU processome > pre-60S ribosomal subunit nuclear export > NOC export complexes > component NOC1/SWA2
Olea europaea, MapMan bin assignment (PLAZA 5.0)

Identifier: 17.1.2.2.2.1.1
Parent bin: Protein biosynthesis > ribosome biogenesis > large ribosomal subunit (LSU) > LSU processome > pre-60S ribosomal subunit nuclear export > NOC export complexes

Genes assigned to this bin (1):
- Oeu000383.1
